One subsystem of EMBL GEMs Xylella fastidiosa 9a5c, a genome-scale metabolic model of Xylella fastidiosa 9a5c: 11 reactions and 2 genes.
The model file names no subsystems; reactions are grouped by the subsystem or pathway that their identifiers have in BiGG, VMH, KEGG or MetaCyc, so a group may be only a fragment of its pathway.

1. 2 aminoadipate transaminase, EC 2.6.1.39
   L-Glutamate + 2 Oxoadipate <-> 2-Oxoglutarate + L 2 Aminoadipate  (cytosol)

2. Lysine racemase, EC 5.1.1.9
   L-Lysine <-> D-Lysine  (cytosol)

3. D Lysinepyruvate aminotransferase
   Pyruvate + D-Lysine <-> D-Alanine + 6-Amino-2-oxohexanoate  (cytosol)

4. PPD2CSPp spontaneous cyclization reaction
   6-Amino-2-oxohexanoate <-> H2O + Delta1-Piperideine-2-carboxylate  (cytosol)

5. L PipecolateNADP 2 oxidoreductase, EC 1.5.1.21
   H+ + NADPH + Delta1-Piperideine-2-carboxylate -> NADP+ + L-Pipecolate  (cytosol)

6. L Pipecolateoxygen 1 6 oxidoreductase, EC 1.5.3.7
   O2 + L-Pipecolate -> H+ + Hydrogen peroxide + 2,3,4,5-Tetrahydropyridine-2-carboxylate  (cytosol)

7. AAPSAS, EC 1.2.1.31, 1.4.1.18
   H+ + H2O + 2,3,4,5-Tetrahydropyridine-2-carboxylate <-> L 2 Aminoadipate 6 semialdehyde  (cytosol)

8. L-aminoadipate-semialdehyde dehydrogenase (NADH), EC 1.2.1.31
   H2O + NAD+ + L 2 Aminoadipate 6 semialdehyde -> 2 H+ + NADH + L 2 Aminoadipate  (cytosol)

9. 2 Oxoadipatelipoamde 2 oxidoreductase decarboxylating and acceptor succinylating, EC 1.2.4.2
   H+ + 2 Oxoadipate + Lipoamide -> CO2 + S-Glutaryldihydrolipoamide  (cytosol)
   Genes: WP_010894048.1

10. Glutaryl CoAdihydrolipoamide S succinyltransferase, EC 2.3.1.61
   CoA + S-Glutaryldihydrolipoamide -> Dihydrolipoamide + Glutaryl-CoA  (cytosol)
   Genes: WP_010894049.1

11. Glutaryl-CoA dehydrogenase (citosol), EC 1.3.99.7
   FAD + H+ + Glutaryl-CoA -> Crotonoyl-CoA + CO2 + FADH2  (cytosol)

Subsystem: Lysine metabolism